Organism: Hyphococcus luteus. Proteins placed by automatic annotation (unreviewed entries).

Sub-pathway: L-tryptophan from chorismate
Step 1 of 5: anthranilate synthase (EC 4.1.3.27). Genes: CW354_16880 (A0A2S7K0L1)
  chorismate + L-glutamine = anthranilate + pyruvate + L-glutamate + H(+) [RHEA:21732]
Step 2 of 5: anthranilate phosphoribosyltransferase (EC 2.4.2.18). Genes: trpD (CW354_20510, A0A2S7JYL4)
  N-(5-phospho-beta-D-ribosyl)anthranilate + diphosphate = 5-phospho-alpha-D-ribose 1-diphosphate + anthranilate [RHEA:11768]
Step 3 of 5: phosphoribosylanthranilate isomerase (EC 5.3.1.24). Genes: trpF (CW354_07045, A0A2S7K6D0)
  N-(5-phospho-beta-D-ribosyl)anthranilate = 1-(2-carboxyphenylamino)-1-deoxy-D-ribulose 5-phosphate [RHEA:21540]
Step 4 of 5: indole-3-glycerol-phosphate synthase (EC 4.1.1.48). Genes: trpC (CW354_20505, A0A2S7JZR4)
  1-(2-carboxyphenylamino)-1-deoxy-D-ribulose 5-phosphate + H(+) = (1S,2R)-1-C-(indol-3-yl)glycerol 3-phosphate + CO2 + H2O [RHEA:23476]
Step 5 of 5: tryptophan synthase (EC 4.2.1.20). Genes: trpA (CW354_09185, A0A2S7K7I9), trpB (CW354_07030, A0A2S7K8H4)
  (1S,2R)-1-C-(indol-3-yl)glycerol 3-phosphate + L-serine = D-glyceraldehyde 3-phosphate + L-tryptophan + H2O [RHEA:10532]

Pathway: L-tryptophan biosynthesis (amino-acid biosynthesis) in Hyphococcus luteus.
